Pathway: C5-Branched dibasic acid metabolism - Mycobacterium lentiflavum
KEGG pathway mlw00660
Organism: Mycobacterium lentiflavum (Prokaryotes > Bacteria > Actinomycetota > Mycobacterium)
Projected from a reference pathway through KEGG orthologs, so not all of it need apply to this organism.
Class: Metabolism > Carbohydrate metabolism

[Isoleucine biosynthesis, pyruvate => 2-oxobutanoate (module M00535, partly present)]
(1) Pyruvate => (R)-2-Methylmalate. Reaction R07399. No gene is listed for this step.
(2) (R)-2-Methylmalate <=> 2-Methylmaleate. (R)-2-Methylmalate <=> 2-Methylmaleate + H2O (R03896, EC 4.2.1.35). Catalysed by 3-isopropylmalate/(R)-2-methylmalate dehydratase large subunit: leuC (MJO58_08590); 3-isopropylmalate/(R)-2-methylmalate dehydratase small subunit: leuD (MJO58_08595).
(3) 2-Methylmaleate <=> D-erythro-3-Methylmalate. 2-Methylmaleate + H2O <=> D-erythro-3-Methylmalate (R03898, EC 4.2.1.35). Catalysed by 3-isopropylmalate/(R)-2-methylmalate dehydratase large subunit: leuC; 3-isopropylmalate/(R)-2-methylmalate dehydratase small subunit: leuD.
(4) D-erythro-3-Methylmalate <=> 2-Oxobutanoate. 2-Oxobutanoate + CO2 + NADH + H+ <=> D-erythro-3-Methylmalate + NAD+ (R00994, EC 1.1.1.85). Catalysed by 3-isopropylmalate dehydrogenase: MJO58_08550.

[Further reactions]
* Pyruvate => (S)-2-Acetolactate. (S)-2-Acetolactate + CO2 <=> 2 Pyruvate (R00226, EC 2.2.1.6). Catalysed by acetolactate synthase I/II/III large subunit: MJO58_02300, MJO58_05045, MJO58_08520, MJO58_24785; acetolactate synthase I/III small subunit: ilvN (MJO58_08525).
* Itaconate <=> Itaconyl-CoA. ATP + Itaconate + CoA <=> ADP + Orthophosphate + Itaconyl-CoA (R02404, EC 6.2.1.5). Catalysed by succinyl-CoA synthetase alpha subunit: sucD (MJO58_22805); succinyl-CoA synthetase beta subunit: sucC (MJO58_22810).
